PlantSEED subsystem: Sphingolipid biosynthesis

Organism: Setaria italica. PlantSEED functional roles with their genes and reactions; genes were assigned by protein similarity to curated Arabidopsis enzymes.

Serine palmitoyltransferase (EC 2.3.1.50)
  genes: Si001208m, Si026281m
  L-Serine + H+ + Palmitoyl-CoA <=> CoA + CO2 + 3-Dehydrosphinganine
3-dehydrosphinganine reductase (EC 1.1.1.102)
  genes: Si017776m
  NADP + Sphinganine <=> NADPH + H+ + 3-Dehydrosphinganine
Sphinganine kinase (EC 2.7.1.91)
  genes: Si029538m, Si001153m
  ATP + Sphinganine <=> ADP + H+ + Sphinganine 1-phosphate
Sphinganine C(4)-monooxygenase (EC 1.14.13.169)
  genes: Si002567m, Si017389m, Si008837m, Si030865m
  NADPH + O2 + H+ + Sphinganine => H2O + NADP + Phytosphingosine
Dihydrosphingosine delta-4 desaturase (EC 1.14.99.-)
  genes: Si010250m
  Glucosyl-Ceramides <=> 2 H+ + Glucosyl-Cermaides
Inositol-phosphorylceramide synthase (EC 2.7.8.-)
  genes: Si022583m, Si002249m, Si022687m
  L-1-phosphatidyl-inositols + Plant-Ceramides-I <=> 1,2-Diacyl-sn-glycerol + Inositolphosphoryl-Ceramides
Delta-8-sphingolipid desaturase (EC 1.14.19.4)
  genes: Si029771m, Si003981m
  Plant-Ceramides-III <=> 2 H+ + Plant-Ceramides-IV
Ceramide kinase (EC 2.7.1.138)
  genes: Si016674m
  ATP + Plant-Ceramides-I <=> ADP + H+ + Plant-Ceramide-Phosphate

Class: Lipids

MetaCyc pathways covered: sphingolipid biosynthesis (plants)